A KEGG organism pathway
Organism: Nymphalis io (European peacock) (Eukaryotes > Animals > Insects > Lepidoptera)
Genes are placed on KEGG's reference pathway by orthology. The organism may not use every step.
Only part of this genome's gene assignments is listed here.

[Reactions]
- 2-Oxo-3-hydroxy-4-phosphobutanoate <=> O-Phospho-4-hydroxy-L-threonine. O-Phospho-4-hydroxy-L-threonine + 2-Oxoglutarate <=> 2-Oxo-3-hydroxy-4-phosphobutanoate + L-Glutamate (R05085, EC 2.6.1.52). Catalysed by phosphoserine aminotransferase: Psat1 (126768985).
- Pyridoxine phosphate => Pyridoxal phosphate. Pyridoxine phosphate + Oxygen <=> Hydrogen peroxide + Pyridoxal phosphate (R00278, EC 1.4.3.5). Catalysed by pyridoxamine 5'-phosphate oxidase: Pnpo (126773974).
- Pyridoxal => Pyridoxal phosphate. ATP + Pyridoxal <=> ADP + Pyridoxal phosphate (R00174, EC 2.7.1.35). Catalysed by pyridoxine kinase: Pdxk (126773571).
- Pyridoxal phosphate => Pyridoxal. Pyridoxal phosphate + H2O <=> Pyridoxal + Orthophosphate (R00173, EC 3.1.3.74). Catalysed by pyridoxal phosphate phosphatase PHOSPHO2: 126779638.
- Pyridoxine <=> Pyridoxal. Pyridoxine + Oxygen <=> Pyridoxal + Hydrogen peroxide (R01711, EC 1.4.3.5). Catalysed by pyridoxamine 5'-phosphate oxidase: Pnpo.
- Pyridoxine => Pyridoxine phosphate. ATP + Pyridoxine <=> ADP + Pyridoxine phosphate (R01909, EC 2.7.1.35). Catalysed by pyridoxine kinase: Pdxk.
- Pyridoxine phosphate => Pyridoxine. Pyridoxine + Orthophosphate <=> Pyridoxine phosphate + H2O (R01911, EC 3.1.3.74). Catalysed by pyridoxal phosphate phosphatase PHOSPHO2: 126779638.
- Pyridoxamine phosphate => Pyridoxal phosphate. Pyridoxamine phosphate + H2O + Oxygen <=> Pyridoxal phosphate + Ammonia + Hydrogen peroxide (R00277, EC 1.4.3.5). Catalysed by pyridoxamine 5'-phosphate oxidase: Pnpo.
- Pyridoxamine <=> Pyridoxal. Pyridoxamine + H2O + Oxygen <=> Pyridoxal + Ammonia + Hydrogen peroxide (R01710, EC 1.4.3.5). Catalysed by pyridoxamine 5'-phosphate oxidase: Pnpo.
- Pyridoxamine => Pyridoxamine phosphate. ATP + Pyridoxamine <=> ADP + Pyridoxamine phosphate (R02493, EC 2.7.1.35). Catalysed by pyridoxine kinase: Pdxk.
- Pyridoxamine phosphate => Pyridoxamine. Pyridoxamine + Orthophosphate <=> Pyridoxamine phosphate + H2O (R02494, EC 3.1.3.74). Catalysed by pyridoxal phosphate phosphatase PHOSPHO2: 126779638.

This pathway is Vitamin B6 metabolism - Nymphalis io (European peacock).
KEGG pathway niq00750
Class: Metabolism > Metabolism of cofactors and vitamins
